Glycerophospholipid metabolism in Calidithermus terrae

Class: Membrane lipid metabolism. Proteins placed by automatic annotation (unreviewed entries).

Member: glycerol-3-phosphate dehydrogenase [NAD(P)(+)] (EC 1.1.1.94); glycerol-3-phosphate dehydrogenase (NAD(+)) (EC 1.1.1.8). Genes: gpsA (Mterra_01647, A0A399ESW2)
  sn-glycerol 3-phosphate + NAD(+) = dihydroxyacetone phosphate + NADH + H(+) [RHEA:11092]
  sn-glycerol 3-phosphate + NADP(+) = dihydroxyacetone phosphate + NADPH + H(+) [RHEA:11096]
